Organism: Commensalibacter intestini. Proteins placed by automatic annotation (unreviewed entries).

Sub-pathway: S-adenosyl-L-methionine from L-methionine
Step 1 of 1: methionine adenosyltransferase (EC 2.5.1.6). Genes: metK (HK18_07360, A0A251ZVJ2)
  L-methionine + ATP + H2O = S-adenosyl-L-methionine + phosphate + diphosphate [RHEA:21080]

Pathway: S-adenosyl-L-methionine biosynthesis (amino-acid biosynthesis) in Commensalibacter intestini.
